Lipoprotein biosynthesis (diacylglyceryl transfer) in Polaribacter gangjinensis

Class: Protein modification. Proteins placed by automatic annotation (unreviewed entries).

Member: phosphatidylglycerol--prolipoprotein diacylglyceryl transferase (EC 2.5.1.145). Genes: lgt (BTO13_02385, A0A2S7WAC8)
  L-cysteinyl-[prolipoprotein] + a 1,2-diacyl-sn-glycero-3-phospho-(1'-sn-glycerol) = an S-1,2-diacyl-sn-glyceryl-L-cysteinyl-[prolipoprotein] + sn-glycerol 1-phosphate + H(+) [RHEA:56712]
